D-Amino acid metabolism - Mycobacteroides sp. PCS013
KEGG pathway myy00470
Organism: Mycobacteroides sp. PCS013
Derived from the reference map by orthology, which does not show that the pathway is active here.
Only part of this genome's gene assignments is listed here.
Class: Metabolism > Metabolism of other amino acids

## Reactions
* L-Glutamate <=> D-Glutamate (R00260, EC 5.1.1.3). Catalysed by glutamate racemase: murI (RHO23_03295).
* LL-2,6-Diaminoheptanedioate <=> meso-2,6-Diaminoheptanedioate (R02735, EC 5.1.1.7). Catalysed by diaminopimelate epimerase: dapF (RHO23_10540).
